Organism: Rattus norvegicus (translated from human by orthology)
Evidence: text mining, prediction, high-throughput screens or automatic expansion of pathway diagrams; not curated as such by hand

Text-mined or predicted regulation:
Transcription factors without a cited paper, each regulates transcription of [this gene product]: A0A8I5ZMQ8 [ARACNe-GTEx, PAZAR, DoRothEA confidence D]; A6HJD2, A6JMJ5 [ENCODE-proximal]; E2f4, Fos, Gata2, Gata3, Mitf, Tfap2c [PAZAR, DoRothEA confidence D]; Ets1 [ENCODE-proximal, PAZAR, DoRothEA confidence D]

Target: Btbd10
Identifier: A0A8I6A2B2